# Lj5g3v2028390 targets

Organism: Lotus japonicus
Source: PlantRegMap
Method: promoter scan with the factor's binding motif, no further support

Genes with the motif in their promoter (778):
Lj0g3v0000149 Lj0g3v0001539 Lj0g3v0001829 Lj0g3v0001839 Lj0g3v0002489 Lj0g3v0002939 Lj0g3v0003039 Lj0g3v0003369 Lj0g3v0003379 Lj0g3v0003399 Lj0g3v0004899 Lj0g3v0006219 Lj0g3v0006889 Lj0g3v0007239 Lj0g3v0012329 Lj0g3v0012359 Lj0g3v0014619 Lj0g3v0014669 Lj0g3v0014689 Lj0g3v0015189 Lj0g3v0015199 Lj0g3v0015819 Lj0g3v0016119 Lj0g3v0016319 Lj0g3v0017379
Lj0g3v0018519 Lj0g3v0019459 Lj0g3v0022009 Lj0g3v0022279 Lj0g3v0023209 Lj0g3v0023259 Lj0g3v0023339 Lj0g3v0023559 Lj0g3v0032729 Lj0g3v0032839 Lj0g3v0032849 Lj0g3v0035309 Lj0g3v0038049 Lj0g3v0038139 Lj0g3v0042129 Lj0g3v0042429 Lj0g3v0042459 Lj0g3v0043659 Lj0g3v0043969 Lj0g3v0047999 Lj0g3v0048099 Lj0g3v0050479 Lj0g3v0057009 Lj0g3v0058669 Lj0g3v0058719
Lj0g3v0060689 Lj0g3v0061539 Lj0g3v0061979 Lj0g3v0062609 Lj0g3v0065779 Lj0g3v0068209 Lj0g3v0069739 Lj0g3v0070229 Lj0g3v0070289 Lj0g3v0070309 Lj0g3v0070679 Lj0g3v0070899 Lj0g3v0071669 Lj0g3v0074489 Lj0g3v0077759 Lj0g3v0081009 Lj0g3v0081019 Lj0g3v0083309 Lj0g3v0083789 Lj0g3v0087189 Lj0g3v0088379 Lj0g3v0088459 Lj0g3v0088469 Lj0g3v0089169 Lj0g3v0090909
Lj0g3v0091079 Lj0g3v0095259 Lj0g3v0096549 Lj0g3v0097509 Lj0g3v0097639 Lj0g3v0101849 Lj0g3v0101859 Lj0g3v0101929 Lj0g3v0102089 Lj0g3v0102189 Lj0g3v0102599 Lj0g3v0102679 Lj0g3v0102689 Lj0g3v0102909 Lj0g3v0105359 Lj0g3v0105569 Lj0g3v0105859 Lj0g3v0105869 Lj0g3v0106019 Lj0g3v0109579 Lj0g3v0109799 Lj0g3v0111359 Lj0g3v0113959 Lj0g3v0115449 Lj0g3v0117399
Lj0g3v0117739 Lj0g3v0118309 Lj0g3v0118319 Lj0g3v0119429 Lj0g3v0121659 Lj0g3v0121679 Lj0g3v0123659 Lj0g3v0124189 Lj0g3v0126789 Lj0g3v0126799 Lj0g3v0126989 Lj0g3v0129599 Lj0g3v0131569 Lj0g3v0132209 Lj0g3v0133039 Lj0g3v0136479 Lj0g3v0137179 Lj0g3v0137369 Lj0g3v0141759 Lj0g3v0142129 Lj0g3v0142689 Lj0g3v0143379 Lj0g3v0143949 Lj0g3v0144159 Lj0g3v0144989
Lj0g3v0145809 Lj0g3v0148009 Lj0g3v0149549 Lj0g3v0149559 Lj0g3v0149679 Lj0g3v0151049 Lj0g3v0151099 Lj0g3v0151969 Lj0g3v0154329 Lj0g3v0154339 Lj0g3v0156999 Lj0g3v0157939 Lj0g3v0161339 Lj0g3v0165359 Lj0g3v0167339 Lj0g3v0169719 Lj0g3v0171209 Lj0g3v0171759 Lj0g3v0174829 Lj0g3v0175129 Lj0g3v0178039 Lj0g3v0178369 Lj0g3v0179279 Lj0g3v0179289 Lj0g3v0179469
Lj0g3v0179979 Lj0g3v0179989 Lj0g3v0180249 Lj0g3v0180769 Lj0g3v0180879 Lj0g3v0181729 Lj0g3v0183549 Lj0g3v0184119 Lj0g3v0184369 Lj0g3v0184709 Lj0g3v0185259 Lj0g3v0186699 Lj0g3v0186809 Lj0g3v0187849 Lj0g3v0188369 Lj0g3v0189469 Lj0g3v0189519 Lj0g3v0189529 Lj0g3v0189539 Lj0g3v0189569 Lj0g3v0189779 Lj0g3v0189839 Lj0g3v0190389 Lj0g3v0190709 Lj0g3v0190909
Lj0g3v0191749 Lj0g3v0192219 Lj0g3v0194659 Lj0g3v0195829 Lj0g3v0195839 Lj0g3v0196069 Lj0g3v0198219 Lj0g3v0200259 Lj0g3v0203209 Lj0g3v0205219 Lj0g3v0206689 Lj0g3v0207499 Lj0g3v0207509 Lj0g3v0208119 Lj0g3v0208129 Lj0g3v0209389 Lj0g3v0209439 Lj0g3v0209449 Lj0g3v0214459 Lj0g3v0216739 Lj0g3v0218679 Lj0g3v0219489 Lj0g3v0219919 Lj0g3v0220869 Lj0g3v0221969
Lj0g3v0222669 Lj0g3v0222679 Lj0g3v0222779 Lj0g3v0223879 Lj0g3v0224409 Lj0g3v0225319 Lj0g3v0225749 Lj0g3v0225759 Lj0g3v0226029 Lj0g3v0227859 Lj0g3v0228719 Lj0g3v0230219 Lj0g3v0230419 Lj0g3v0230639 Lj0g3v0231439 Lj0g3v0231449 Lj0g3v0231519 Lj0g3v0231749 Lj0g3v0232109 Lj0g3v0235459 Lj0g3v0235469 Lj0g3v0236599 Lj0g3v0236609 Lj0g3v0237899 Lj0g3v0238529
Lj0g3v0240419 Lj0g3v0241439 Lj0g3v0242349 Lj0g3v0242369 Lj0g3v0242379 Lj0g3v0244199 Lj0g3v0245329 Lj0g3v0245459 Lj0g3v0250699 Lj0g3v0252989 Lj0g3v0254539 Lj0g3v0259379 Lj0g3v0259729 Lj0g3v0261919 Lj0g3v0263179 Lj0g3v0263189 Lj0g3v0263199 Lj0g3v0265049 Lj0g3v0266529 Lj0g3v0266719 Lj0g3v0269559 Lj0g3v0269879 Lj0g3v0270059 Lj0g3v0270129 Lj0g3v0272029
Lj0g3v0272039 Lj0g3v0275339 Lj0g3v0276809 Lj0g3v0276819 Lj0g3v0277749 Lj0g3v0279319 Lj0g3v0279389 Lj0g3v0279959 Lj0g3v0279979 Lj0g3v0282039 Lj0g3v0282589 Lj0g3v0282779 Lj0g3v0283009 Lj0g3v0284019 Lj0g3v0284079 Lj0g3v0285329 Lj0g3v0287689 Lj0g3v0288559 Lj1g3v0050940 Lj1g3v0050950 Lj1g3v0050960 Lj1g3v0130120 Lj1g3v0177810 Lj1g3v0244500 Lj1g3v0244510
Lj1g3v0244580 Lj1g3v0249970 Lj1g3v0268940 Lj1g3v0268960 Lj1g3v0317980 Lj1g3v0318480 Lj1g3v0362060 Lj1g3v0414780 Lj1g3v0525420 Lj1g3v0593130 Lj1g3v0593470 Lj1g3v0627470 Lj1g3v0705320 Lj1g3v0705340 Lj1g3v0725790 Lj1g3v0725860 Lj1g3v0726900 Lj1g3v0786010 Lj1g3v0841430 Lj1g3v0841450 Lj1g3v0873000 Lj1g3v0874220 Lj1g3v0901970 Lj1g3v0911980 Lj1g3v0911990
Lj1g3v0958830 Lj1g3v0984090 Lj1g3v0984260 Lj1g3v1077850 Lj1g3v1090970 Lj1g3v1091310 Lj1g3v1207890 Lj1g3v1222340 Lj1g3v1222350 Lj1g3v1289260 Lj1g3v1290390 Lj1g3v1385210 Lj1g3v1385220 Lj1g3v1385380 Lj1g3v1386730 Lj1g3v1464110 Lj1g3v1525940 Lj1g3v1526320 Lj1g3v1561430 Lj1g3v1785760 Lj1g3v1786160 Lj1g3v1820960 Lj1g3v1821000 Lj1g3v1918070 Lj1g3v1919080
Lj1g3v1955060 Lj1g3v1955070 Lj1g3v2063180 Lj1g3v2063190 Lj1g3v2172830 Lj1g3v2296390 Lj1g3v2296510 Lj1g3v2326680 Lj1g3v2373590 Lj1g3v2373600 Lj1g3v2512570 Lj1g3v2512630 Lj1g3v2580600 Lj1g3v2610300 Lj1g3v2611460 Lj1g3v2626340 Lj1g3v2626350 Lj1g3v2631940 Lj1g3v2809370 Lj1g3v2811620 Lj1g3v2872790 Lj1g3v3023570 Lj1g3v3116550 Lj1g3v3330050 Lj1g3v3389000
Lj1g3v3443860 Lj1g3v3553750 Lj1g3v3580600 Lj1g3v3590720 Lj1g3v3593830 Lj1g3v3700470 Lj1g3v3834200 Lj1g3v3847000 Lj1g3v3847040 Lj1g3v3847390 Lj1g3v3891850 Lj1g3v3891960 Lj1g3v3902510 Lj1g3v3904380 Lj1g3v4012970 Lj1g3v4154920 Lj1g3v4159140 Lj1g3v4274430 Lj1g3v4338970 Lj1g3v4338980 Lj1g3v4446910 Lj1g3v4450520 Lj1g3v4528490 Lj1g3v4528750 Lj1g3v4579410
Lj1g3v4693220 Lj1g3v4715180 Lj1g3v4715200 Lj1g3v4763540 Lj1g3v4763810 Lj1g3v4763820 Lj1g3v4764330 Lj1g3v4790880 Lj1g3v4830310 Lj1g3v4864310 Lj1g3v4931400 Lj1g3v4931490 Lj1g3v4931760 Lj1g3v4982030 Lj1g3v4996180 Lj1g3v5020880 Lj1g3v5021230 Lj1g3v5034580 Lj2g3v0000150 Lj2g3v0039310 Lj2g3v0060660 Lj2g3v0136350 Lj2g3v0156850 Lj2g3v0237250 Lj2g3v0276680
Lj2g3v0276750 Lj2g3v0286870 Lj2g3v0533640 Lj2g3v0534710 Lj2g3v0604130 Lj2g3v0604370 Lj2g3v0604380 Lj2g3v0621340 Lj2g3v0621450 Lj2g3v0632240 Lj2g3v0632580 Lj2g3v0635120 Lj2g3v0636200 Lj2g3v0636270 Lj2g3v0636520 Lj2g3v0661600 Lj2g3v0766390 Lj2g3v0776820 Lj2g3v0812020 Lj2g3v0813090 Lj2g3v0824640 Lj2g3v0855270 Lj2g3v0919470 Lj2g3v1013060 Lj2g3v1013070
Lj2g3v1022490 Lj2g3v1034420 Lj2g3v1105260 Lj2g3v1252700 Lj2g3v1403740 Lj2g3v1415070 Lj2g3v1439550 Lj2g3v1468130 Lj2g3v1536170 Lj2g3v1549550 Lj2g3v1550480 Lj2g3v1561940 Lj2g3v1588520 Lj2g3v1647670 Lj2g3v1647930 Lj2g3v1647940 Lj2g3v1659620 Lj2g3v1670750 Lj2g3v1670760 Lj2g3v1729110 Lj2g3v1757220 Lj2g3v1828700 Lj2g3v1836110 Lj2g3v1981850 Lj2g3v1984630
Lj2g3v1984640 Lj2g3v1984650 Lj2g3v1984990 Lj2g3v2001410 Lj2g3v2001420 Lj2g3v2001430 Lj2g3v2002360 Lj2g3v2161680 Lj2g3v2245120 Lj2g3v2537490 Lj2g3v2586670 Lj2g3v2659320 Lj2g3v2659340 Lj2g3v2672890 Lj2g3v2843550 Lj2g3v2877190 Lj2g3v2878280 Lj2g3v2925140 Lj2g3v3007400 Lj2g3v3008590 Lj2g3v3058560 Lj2g3v3058570 Lj2g3v3281270 Lj2g3v3318770 Lj2g3v3335060
Lj2g3v3337490 Lj2g3v3337500 Lj2g3v3338950 Lj2g3v3413300 Lj3g3v0028600 Lj3g3v0040850 Lj3g3v0139440 Lj3g3v0257330 Lj3g3v0290490 Lj3g3v0421660 Lj3g3v0423930 Lj3g3v0424010 Lj3g3v0424150 Lj3g3v0429570 Lj3g3v0462220 Lj3g3v0462460 Lj3g3v0463500 Lj3g3v0512990 Lj3g3v0513000 Lj3g3v0681820 Lj3g3v0681830 Lj3g3v0744680 Lj3g3v0826090 Lj3g3v0894890 Lj3g3v0938070
Lj3g3v0950420 Lj3g3v0964290 Lj3g3v0964300 Lj3g3v0966280 Lj3g3v0966300 Lj3g3v0966530 Lj3g3v1011070 Lj3g3v1011080 Lj3g3v1011140 Lj3g3v1011150 Lj3g3v1059100 Lj3g3v1112950 Lj3g3v1132630 Lj3g3v1295720 Lj3g3v1297040 Lj3g3v1340130 Lj3g3v1378310 Lj3g3v1378320 Lj3g3v1407390 Lj3g3v1407430 Lj3g3v1517410 Lj3g3v1517440 Lj3g3v1517470 Lj3g3v1581450 Lj3g3v1581530
Lj3g3v1631920 Lj3g3v1631940 Lj3g3v1642190 Lj3g3v1774050 Lj3g3v1776510 Lj3g3v1776520 Lj3g3v1918700 Lj3g3v1918710 Lj3g3v1918720 Lj3g3v1953320 Lj3g3v1953560 Lj3g3v1981230 Lj3g3v2027420 Lj3g3v2210310 Lj3g3v2210440 Lj3g3v2315350 Lj3g3v2316640 Lj3g3v2477610 Lj3g3v2515380 Lj3g3v2575880 Lj3g3v2664380 Lj3g3v2693440 Lj3g3v2718790 Lj3g3v2838590 Lj3g3v2889720
Lj3g3v2921050 Lj3g3v3006360 Lj3g3v3006370 Lj3g3v3006390 Lj3g3v3054550 Lj3g3v3056820 Lj3g3v3056830 Lj3g3v3338450 Lj3g3v3338460 Lj3g3v3363490 Lj3g3v3453420 Lj3g3v3464420 Lj3g3v3513520 Lj3g3v3557050 Lj3g3v3678740 Lj3g3v3678750 Lj3g3v3690080 Lj3g3v3751920 Lj3g3v3751930 Lj3g3v3752140 Lj4g3v0036510 Lj4g3v0073540 Lj4g3v0109500 Lj4g3v0148860 Lj4g3v0166350
Lj4g3v0200090 Lj4g3v0244060 Lj4g3v0256550 Lj4g3v0282210 Lj4g3v0333660 Lj4g3v0333680 Lj4g3v0336400 Lj4g3v0336410 Lj4g3v0340880 Lj4g3v0340890 Lj4g3v0445650 Lj4g3v0450110 Lj4g3v0450390 Lj4g3v0450790 Lj4g3v0451240 Lj4g3v0462660 Lj4g3v0462720 Lj4g3v0484380 Lj4g3v0484390 Lj4g3v0510300 Lj4g3v0575500 Lj4g3v0631090 Lj4g3v0631110 Lj4g3v0633270 Lj4g3v0643950
Lj4g3v0668230 Lj4g3v1023150 Lj4g3v1073430 Lj4g3v1107700 Lj4g3v1119480 Lj4g3v1154550 Lj4g3v1200870 Lj4g3v1316330 Lj4g3v1329740 Lj4g3v1330360 Lj4g3v1330590 Lj4g3v1334800 Lj4g3v1335250 Lj4g3v1335260 Lj4g3v1388550 Lj4g3v1388940 Lj4g3v1389510 Lj4g3v1876880 Lj4g3v1880990 Lj4g3v1881000 Lj4g3v1986780 Lj4g3v1987830 Lj4g3v2002950 Lj4g3v2017250 Lj4g3v2139780
Lj4g3v2172780 Lj4g3v2226790 Lj4g3v2227870 Lj4g3v2296000 Lj4g3v2373750 Lj4g3v2501650 Lj4g3v2539340 Lj4g3v2576100 Lj4g3v2604210 Lj4g3v2628870 Lj4g3v2690760 Lj4g3v2731570 Lj4g3v2754240 Lj4g3v2754430 Lj4g3v2823350 Lj4g3v2827900 Lj4g3v2846380 Lj4g3v2882050 Lj4g3v2882120 Lj4g3v2949970 Lj4g3v2951200 Lj4g3v2962330 Lj4g3v2976910 Lj4g3v3002700 Lj4g3v3014400
Lj4g3v3061530 Lj4g3v3099500 Lj4g3v3113930 Lj4g3v3114820 Lj5g3v0087250 Lj5g3v0255540 Lj5g3v0296080 Lj5g3v0296090 Lj5g3v0348750 Lj5g3v0433560 Lj5g3v0433710 Lj5g3v0471510 Lj5g3v0508340 Lj5g3v0510970 Lj5g3v0526400 Lj5g3v0529290 Lj5g3v0616160 Lj5g3v0656980 Lj5g3v0659900 Lj5g3v0670420 Lj5g3v0681240 Lj5g3v0746930 Lj5g3v0780820 Lj5g3v0841190 Lj5g3v0868310
Lj5g3v0869460 Lj5g3v0869470 Lj5g3v0931550 Lj5g3v0942000 Lj5g3v0962550 Lj5g3v0963130 Lj5g3v0975610 Lj5g3v1003370 Lj5g3v1003730 Lj5g3v1004390 Lj5g3v1015370 Lj5g3v1015500 Lj5g3v1015810 Lj5g3v1015820 Lj5g3v1062500 Lj5g3v1176700 Lj5g3v1177030 Lj5g3v1206580 Lj5g3v1224670 Lj5g3v1427680 Lj5g3v1497890 Lj5g3v1497910 Lj5g3v1497940 Lj5g3v1512540 Lj5g3v1530040
Lj5g3v1535570 Lj5g3v1602320 Lj5g3v1697500 Lj5g3v1722640 Lj5g3v1811240 Lj5g3v1811600 Lj5g3v1927340 Lj5g3v1927350 Lj5g3v1972340 Lj5g3v2013640 Lj5g3v2013900 Lj5g3v2029560 Lj5g3v2057330 Lj5g3v2099640 Lj5g3v2099730 Lj5g3v2113580 Lj5g3v2133720 Lj5g3v2166090 Lj5g3v2179900 Lj5g3v2183650 Lj5g3v2220280 Lj5g3v2241160 Lj5g3v2258320 Lj5g3v2258500 Lj5g3v2258590
Lj5g3v2264070 Lj5g3v2264080 Lj5g3v2288630 Lj5g3v2288950 Lj6g3v0327420 Lj6g3v0390110 Lj6g3v0437330 Lj6g3v0521760 Lj6g3v0523970 Lj6g3v0524060 Lj6g3v0573090 Lj6g3v0575010 Lj6g3v0683420 Lj6g3v0753090.2 Lj6g3v0761460 Lj6g3v0815620 Lj6g3v0819000 Lj6g3v0857780 Lj6g3v0896520 Lj6g3v0896530 Lj6g3v0896540 Lj6g3v0896560 Lj6g3v0898620 Lj6g3v0898630 Lj6g3v0898640
Lj6g3v0898660 Lj6g3v0922040 Lj6g3v0925890 Lj6g3v0927490 Lj6g3v0928860 Lj6g3v1038820 Lj6g3v1050170 Lj6g3v1052410 Lj6g3v1065850 Lj6g3v1066040 Lj6g3v1093720 Lj6g3v1162880 Lj6g3v1162920 Lj6g3v1239520 Lj6g3v1372040 Lj6g3v1415950 Lj6g3v1422200 Lj6g3v1480350 Lj6g3v1693570 Lj6g3v1786780 Lj6g3v1931490 Lj6g3v1946580 Lj6g3v1984560 Lj6g3v2006990 Lj6g3v2043040
Lj6g3v2043050 Lj6g3v2116880 Lj6g3v2274500
